MapMan bin: Photosynthesis > calvin cycle > ribulose-1,5-bisphosphat carboxylase/oxygenase (RuBisCo) activity > RuBisCo assembly > CPN20 auxiliary co-chaperone
Species: Galdieria sulphuraria
Database: MapMan bin assignment (Mercator4 X4, Ensembl Plants 39)
Identifier: 1.2.1.2.2
Parent bin: Photosynthesis > calvin cycle > ribulose-1,5-bisphosphat carboxylase/oxygenase (RuBisCo) activity > RuBisCo assembly

Genes assigned to this bin (1):
- Gasu_07100 (chaperonin GroES)
